Organism: Cucumis sativus
Source: MapMan bin assignment (MapMan store resource 536)

ATP-dependent metalloprotease (2):
csav3_4g035670, csav3_5g000640

MapMan bin: Protein homeostasis > proteolysis > metallopeptidase activities > FtsH endopeptidase activities > FtsH mitochondrial protease complexes > i-AAA protease activities
Identifier: 19.4.5.8.1.1
Parent bin: Protein homeostasis > proteolysis > metallopeptidase activities > FtsH endopeptidase activities > FtsH mitochondrial protease complexes
Child terms with annotated genes: Protein homeostasis > proteolysis > metallopeptidase activities > FtsH endopeptidase activities > FtsH mitochondrial protease complexes > i-AAA protease activities > ATP-dependent metalloprotease (FtsH4/11) (2)
